Pathway: ABC transporters - Methanobacterium aridiramus
KEGG pathway mrid02010
Organism: Methanobacterium aridiramus (Prokaryotes > Archaea > Methanobacteriota > Methanobacterium)
Projected from a reference pathway through KEGG orthologs, so not all of it need apply to this organism.
Only part of this genome's gene assignments is listed here.
Class: Environmental Information Processing > Membrane transport

## Interactions and regulation (reference wiring, genes placed by orthology)
  Orthophosphate is linked to the complex of pstA + pstC (relation type not given).
  Zinc cation is linked to FGU46_09925 [znuC] (relation type not given).
  Cobalt ion is linked to the complex of cbiQ + cbiM (relation type not given).
  Nickel is linked to the complex of cbiQ + cbiM (relation type not given).

## Genes
  cbiM (FGU46_07065): cobalt transporter CbiM [K02007]
  cbiQ (FGU46_01720): cobalt/nickel transport system permease protein [K02008]
  cbiQ (FGU46_07055): cobalt/nickel transport system permease protein [K02008]
  pstC (FGU46_07160): phosphate transport system permease protein [K02037]
  pstA (FGU46_07165): phosphate transport system permease protein [K02038]
  FGU46_09925: ABC transporter ATP-binding protein [K09817; EC 7.2.2.20]
